Organism: Calamus simplicifolius
Source: MapMan bin assignment (PLAZA 5.0)

Genes assigned to this bin (1):
- CALSI_Maker00044368

MapMan bin: Chromatin organisation > post-translational histone modification > histone arginine methylation > histone methylase (PRMT1)
Identifier: 12.3.4.1
Parent bin: Chromatin organisation > post-translational histone modification > histone arginine methylation
